N(7)-methylguanine-tRNA biosynthesis in Marinobacter segnicrescens

Class: tRNA modification. Proteins placed by automatic annotation (unreviewed entries).

Member: tRNA (guanine(46)-N(7))-methyltransferase (EC 2.1.1.33). Genes: trmB (SAMN04487962_11241, A0A1I0FBM6)
  guanosine(46) in tRNA + S-adenosyl-L-methionine = N(7)-methylguanosine(46) in tRNA + S-adenosyl-L-homocysteine [RHEA:42708]
